One subsystem of EMBL GEMs Limnochorda pilosa HC45, a genome-scale metabolic model of Limnochorda pilosa HC45: 12 reactions and 7 genes.
The model file names no subsystems; reactions are grouped by the subsystem or pathway that their identifiers have in BiGG, VMH, KEGG or MetaCyc, so a group may be only a fragment of its pathway.

reaction | equation | compartment | EC | gene rule | PMID
Aldehyde dehydrogenase  propanal  NAD | H2O + NAD+ + Propanal => 2 H+ + NADH + Propionate (n-C3:0) | cytosol | - | WP_068138075.1 | -
Aldehyde dehydrogenase  aminoacetaldehyde  NAD | H2O + NAD+ + Aminoacetaldehyde => Glycine + H+ + NADH | cytosol | - | WP_068138075.1 | -
Aldehyde dehydrogenase  hexanal  NAD | H2O + NAD+ + Hexanal => 2 H+ + Hexanoate (n-C6:0) + NADH | cytosol | 1.2.1.3, 1.2.1.36, 1.2.1.48 | WP_068138075.1 | -
Beta glucosidase  cellobiose | H2O + Cellobiose => 2 D-Glucose | extracellular space | 3.2.1.21, 3.2.1.74 | WP_068132694.1 | -
Beta glucosidase  methyl alpha D glucoside | H2O + Alpha Methyl D glucoside => D-Glucose + Methanol | extracellular space | 3.2.1.21 | WP_068132694.1 | -
Beta glucosidase | H2O + Beta Methylglucoside => D-Glucose + Methanol | extracellular space | 3.2.1.21 | WP_068132694.1 | -
FORAMD | H2O + Formamide => Formate + Ammonium | cytosol | 3.5.1.49 | WP_068134514.1 | -
Glyoxalate carboligase | 2 Glyoxylate + H+ => CO2 + 2 Hydroxy 3 oxopropanoate | cytosol | 4.1.1.47 | - | -
2 hydroxy 3 oxopropionate reductase  NAD | (R)-Glycerate + NAD+ <=> H+ + NADH + 2 Hydroxy 3 oxopropanoate | cytosol | 1.1.1, 1.1.1.60 | WP_082725693.1 | -
Gluconokinase | ATP + D Gluconate => 6-Phospho-D-gluconate + ADP + H+ | cytosol | 2.7.1.12 | WP_082726168.1 | -
Alpha N arabinofuranosidase | 3 H2O + Alpha L Arabinan => 3 L-Arabinose | extracellular space | - | WP_082725715.1 | -
Tartrate decarboxylase | H+ + L-tartrate => CO2 + (R)-Glycerate | cytosol | 4.1.1.73 | WP_068135655.1 | -

Genes: WP_068138075.1, WP_068132694.1, WP_068134514.1, WP_082726168.1, WP_082725693.1, WP_082725715.1, WP_068135655.1

Subsystem: Carbohydrates and related molecules